MapMan bin: Protein biosynthesis > organelle machinery > plastidial ribosome > small ribosomal subunit proteome > component psRPS15
Species: Eragrostis curvula
Database: MapMan bin assignment (PLAZA 5.0)
Identifier: 17.7.2.2.15
Parent bin: Protein biosynthesis > organelle machinery > plastidial ribosome > small ribosomal subunit proteome

Genes assigned to this bin (1):
- EJB05_16027
